Urate degradation in Rhizobium rosettiformans

Class: Purine metabolism. Proteins placed by automatic annotation (unreviewed entries).

Sub-pathway: (S)-allantoin from urate
Step 3 of 3: 2-oxo-4-hydroxy-4-carboxy-5-ureidoimidazoline decarboxylase (EC 4.1.1.97). Genes: HNR26_002700 (A0A7W8HR90)
  5-hydroxy-2-oxo-4-ureido-2,5-dihydro-1H-imidazole-5-carboxylate + H(+) = (S)-allantoin + CO2 [RHEA:26301]
